Pentose phosphate pathway in Metschnikowia bicuspidata var. bicuspidata NRRL YB-4993

Class: Carbohydrate degradation. Proteins placed by automatic annotation (unreviewed entries).

Sub-pathway: D-ribose 5-phosphate from D-ribulose 5-phosphate (non-oxidative stage)
Step 1 of 1: ribose-5-phosphate isomerase (EC 5.3.1.6). Genes: METBIDRAFT_44637 (A0A1A0H7K5)
  aldehydo-D-ribose 5-phosphate = D-ribulose 5-phosphate [RHEA:14657]

Sub-pathway: D-glyceraldehyde 3-phosphate and beta-D-fructose 6-phosphate from D-ribose 5-phosphate and D-xylulose 5-phosphate (non-oxidative stage)
Step 2 of 3: transaldolase (EC 2.2.1.2). Genes: METBIDRAFT_36363 (A0A1A0HGD8)
  D-sedoheptulose 7-phosphate + D-glyceraldehyde 3-phosphate = D-erythrose 4-phosphate + beta-D-fructose 6-phosphate [RHEA:17053]

Sub-pathway: D-ribulose 5-phosphate from D-glucose 6-phosphate (oxidative stage)
Step 1 of 3: glucose-6-phosphate dehydrogenase (NADP(+)) (EC 1.1.1.49); glucose-6-phosphate dehydrogenase [NAD(P)(+)] (EC 1.1.1.363). Genes: METBIDRAFT_46908 (A0A1A0H5D0)
  D-glucose 6-phosphate + NADP(+) = 6-phospho-D-glucono-1,5-lactone + NADPH + H(+) [RHEA:15841]
Step 3 of 3: phosphogluconate dehydrogenase (NADP(+)-dependent, decarboxylating) (EC 1.1.1.44). Genes: METBIDRAFT_106293 (A0A1A0HI14)
  6-phospho-D-gluconate + NADP(+) = D-ribulose 5-phosphate + CO2 + NADPH [RHEA:10116]

Sub-pathway: D-xylulose 5-phosphate from D-ribulose 5-phosphate (non-oxidative stage)
Step 1 of 1: ribulose-phosphate 3-epimerase (EC 5.1.3.1). Genes: METBIDRAFT_10894 (A0A1A0HDD9)
  D-ribulose 5-phosphate = D-xylulose 5-phosphate [RHEA:13677]
